Aminoacyl-tRNA biosynthesis - Zingiber officinale (ginger)
KEGG pathway zof00970
Organism: Zingiber officinale (ginger) (Eukaryotes > Plants > Monocots > Ginger family)
Genes are placed on KEGG's reference pathway by orthology. The organism may not use every step.
Class: Genetic Information Processing > Translation

Reactions
- L-Tyrosine => L-Tyrosyl-tRNA(Tyr). ATP + L-Tyrosine + tRNA(Tyr) <=> AMP + Diphosphate + L-Tyrosyl-tRNA(Tyr) (R02918, EC 6.1.1.1). Catalysed by tyrosyl-tRNA synthetase: 121982312, 121986199, 121988377, 121997283.
- L-Alanine => L-Alanyl-tRNA. ATP + L-Alanine + tRNA(Ala) <=> AMP + Diphosphate + L-Alanyl-tRNA (R03038, EC 6.1.1.7). Catalysed by alanyl-tRNA synthetase: 121991784, 121995681, 122031773, 122035830, 122051135, 122051176, 122055902.
- L-Arginine => L-Arginyl-tRNA(Arg). ATP + L-Arginine + tRNA(Arg) <=> AMP + Diphosphate + L-Arginyl-tRNA(Arg) (R03646, EC 6.1.1.19). Catalysed by arginyl-tRNA synthetase: 122010452, 122011701, 122017086, 122037418.
- L-Asparagine => L-Asparaginyl-tRNA(Asn). ATP + L-Asparagine + tRNA(Asn) <=> AMP + Diphosphate + L-Asparaginyl-tRNA(Asn) (R03648, EC 6.1.1.22). Catalysed by asparaginyl-tRNA synthetase: 121980854, 122012337, 122016573, 122038035, 122043039, 122047538.
- L-Asparaginyl-tRNA(Asn) => L-Aspartyl-tRNA(Asn). L-Asparaginyl-tRNA(Asn) + L-Glutamate + Orthophosphate + ADP <=> L-Aspartyl-tRNA(Asn) + L-Glutamine + ATP + H2O (R04212, EC 6.3.5.6). Catalysed by aspartyl-tRNA(Asn)/glutamyl-tRNA(Gln) amidotransferase subunit A: 122008408, 122015598; aspartyl-tRNA(Asn)/glutamyl-tRNA(Gln) amidotransferase subunit B: 121971414, 121976242; aspartyl-tRNA(Asn)/glutamyl-tRNA(Gln) amidotransferase subunit C: 122001517, 122005811.
- L-Cysteine => L-Cysteinyl-tRNA(Cys). ATP + L-Cysteine + tRNA(Cys) <=> AMP + Diphosphate + L-Cysteinyl-tRNA(Cys) (R03650, EC 6.1.1.16). Catalysed by cysteinyl-tRNA synthetase: 122001806, 122001807, 122006090, 122047641, 122047648.
- L-Glutamine => Glutaminyl-tRNA. ATP + L-Glutamine + tRNA(Gln) <=> AMP + Diphosphate + Glutaminyl-tRNA (R03652, EC 6.1.1.18). Catalysed by glutaminyl-tRNA synthetase: 121976855, 122012097, 122017881, 122035944.
- Glutaminyl-tRNA => L-Glutamyl-tRNA(Gln). Glutaminyl-tRNA + L-Glutamate + Orthophosphate + ADP <=> L-Glutamyl-tRNA(Gln) + L-Glutamine + ATP + H2O (R03905, EC 6.3.5.7). Catalysed by aspartyl-tRNA(Asn)/glutamyl-tRNA(Gln) amidotransferase subunit A: 122008408, 122015598; aspartyl-tRNA(Asn)/glutamyl-tRNA(Gln) amidotransferase subunit B: 121971414, 121976242; aspartyl-tRNA(Asn)/glutamyl-tRNA(Gln) amidotransferase subunit C: 122001517, 122005811.
- Glycine => Glycyl-tRNA(Gly). ATP + Glycine + tRNA(Gly) <=> AMP + Diphosphate + Glycyl-tRNA(Gly) (R03654, EC 6.1.1.14). Catalysed by glycyl-tRNA synthetase: 121988980, 122011863, 122015708, 122055340; glycyl-tRNA synthetase: 122010205, 122010206, 122016352, 122016353.
- L-Histidine => L-Histidyl-tRNA(His). ATP + L-Histidine + tRNA(His) <=> AMP + Diphosphate + L-Histidyl-tRNA(His) (R03655, EC 6.1.1.21). Catalysed by histidyl-tRNA synthetase: 121970912, 121971010, 121976714, 121980796, 121984679, 122036471.
- L-Isoleucine => L-Isoleucyl-tRNA(Ile). ATP + L-Isoleucine + tRNA(Ile) <=> AMP + Diphosphate + L-Isoleucyl-tRNA(Ile) (R03656, EC 6.1.1.5). Catalysed by isoleucyl-tRNA synthetase: 121988627, 121997508, 122026949, 122029411, 122052266, 122056755.
- L-Leucine => L-Leucyl-tRNA. ATP + L-Leucine + tRNA(Leu) <=> AMP + Diphosphate + L-Leucyl-tRNA (R03657, EC 6.1.1.4). Catalysed by leucyl-tRNA synthetase: 121969517, 121974649, 121997974, 122036677, 122053307.
- L-Lysine => L-Lysyl-tRNA. ATP + L-Lysine + tRNA(Lys) <=> AMP + Diphosphate + L-Lysyl-tRNA (R03658, EC 6.1.1.6). Catalysed by lysyl-tRNA synthetase, class II: 122001298, 122005593, 122017043.
- L-Methionine => L-Methionyl-tRNA. ATP + L-Methionine + tRNA(Met) <=> AMP + Diphosphate + L-Methionyl-tRNA (R03659, EC 6.1.1.10). Catalysed by methionyl-tRNA synthetase: 121970253, 121975340, 121983791, 122027060, 122028792, 122037062.
- L-Methionyl-tRNA + 10-Formyltetrahydrofolate <=> Tetrahydrofolate + N-Formylmethionyl-tRNA (R03940, EC 2.1.2.9). Catalysed by methionyl-tRNA formyltransferase: 122041071, 122045562.
- L-Phenylalanine => L-Phenylalanyl-tRNA(Phe). ATP + L-Phenylalanine + tRNA(Phe) <=> AMP + Diphosphate + L-Phenylalanyl-tRNA(Phe) (R03660, EC 6.1.1.20). Catalysed by phenylalanyl-tRNA synthetase alpha chain: 121989512, 121998439, 122021155, 122024129; phenylalanyl-tRNA synthetase beta chain: 121970304, 121975393, 122042236, 122046767.
- L-Proline => L-Prolyl-tRNA(Pro). ATP + L-Proline + tRNA(Pro) <=> AMP + Diphosphate + L-Prolyl-tRNA(Pro) (R03661, EC 6.1.1.15). Catalysed by prolyl-tRNA synthetase: 121988464, 121997347, 122056141.
- L-Serine => L-Seryl-tRNA(Ser). ATP + L-Serine + tRNA(Ser) <=> AMP + Diphosphate + L-Seryl-tRNA(Ser) (R03662, EC 6.1.1.11). Catalysed by seryl-tRNA synthetase: 121971729, 121971895, 121975923, 121976937.
- L-Threonine => L-Threonyl-tRNA(Thr). ATP + L-Threonine + tRNA(Thr) <=> AMP + Diphosphate + L-Threonyl-tRNA(Thr) (R03663, EC 6.1.1.3). Catalysed by threonyl-tRNA synthetase: 122000732, 122005020, 122020756, 122052015, 122052198, 122056536.
- L-Tryptophan => L-Tryptophanyl-tRNA(Trp). ATP + L-Tryptophan + tRNA(Trp) <=> AMP + Diphosphate + L-Tryptophanyl-tRNA(Trp) (R03664, EC 6.1.1.2). Catalysed by tryptophanyl-tRNA synthetase: 121991486, 122001121, 122005400, 122038948.
- L-Valine => L-Valyl-tRNA(Val). ATP + L-Valine + tRNA(Val) <=> AMP + Diphosphate + L-Valyl-tRNA(Val) (R03665, EC 6.1.1.9). Catalysed by valyl-tRNA synthetase: 121967923, 121980212, 121986433, 122026388, 122028751, 122053171.
- L-Aspartate => L-Aspartyl-tRNA(Asp). tRNA(Asp) + L-Aspartate + ATP <=> L-Aspartyl-tRNA(Asp) + Diphosphate + AMP (R05577, EC 6.1.1.12). Catalysed by aspartyl-tRNA synthetase: 121989184, 121998131; aspartyl-tRNA synthetase: 121988667, 121997595, 122041531, 122046042.
- L-Glutamate => L-Glutamyl-tRNA(Glu). tRNA(Glu) + L-Glutamate + ATP <=> L-Glutamyl-tRNA(Glu) + Diphosphate + AMP (R05578, EC 6.1.1.17). Catalysed by glutamyl-tRNA synthetase: 121972186, 121977205, 122008110, 122015962, 122051270, 122055813.
- L-Serine => L-Seryl-tRNA(Sec). ATP + L-Serine + tRNA(Sec) <=> AMP + Diphosphate + L-Seryl-tRNA(Sec) (R08218, EC 6.1.1.11). Catalysed by seryl-tRNA synthetase: 121971729, 121971895, 121975923, 121976937.

Other genes on the map
- trnN-GUU (41826223): tRNA Asn [K14220]
- trnN-GUU (41826238): tRNA Asn [K14220]
- trnD-GUC (41826144): tRNA Asp [K14221]
- trnC-GCA (41826141): tRNA Cys [K14222]
- trnQ-UUG (41826127): tRNA Gln [K14223]
- trnE-UUC (41826146): tRNA Glu [K14224]
- trnH-GUG (41826207): tRNA His [K14226]
- trnH-GUG (41826254): tRNA His [K14226]
- trnI-GAU (41826217): tRNA Ile [K14227]
- trnI-GAU (41826244): tRNA Ile [K14227]
- trnF-GAA (41826162): tRNA Phe [K14231]
- trnP-UGG (41826183): tRNA Pro [K14232]
- trnW-CCA (41826182): tRNA Trp [K14235]
- trnY-GUA (41826145): tRNA Tyr [K14236]
